A KEGG organism pathway
Organism: Bacillus halotolerans (Prokaryotes > Bacteria > Bacilli > Bacillus)
Derived from the reference map by orthology, which does not show that the pathway is active here.
Only part of this genome's gene assignments is listed here.

Reactions
* UDP-glucose => UDP-glucuronate. UDP-glucose + H2O + 2 NAD+ <=> UDP-glucuronate + 2 NADH + 2 H+ (R00286, EC 1.1.1.22). Catalysed by UDPglucose 6-dehydrogenase: DIC78_13305.
* L-Ribulose 5-phosphate <=> D-Xylulose 5-phosphate (R05850, EC 5.1.3.4). Catalysed by L-ribulose-5-phosphate 4-epimerase: araD (DIC78_17220).
* D-Glucuronolactone <=> D-Glucarate. D-Glucuronolactone + NAD+ + 2 H2O <=> D-Glucarate + NADH + H+ (R02957, EC 1.2.1.3). Catalysed by aldehyde dehydrogenase (NAD+): DIC78_10975, DIC78_11990, DIC78_20950.
* D-Glucarate <=> 5-Dehydro-4-deoxy-D-glucarate. D-Glucarate <=> 5-Dehydro-4-deoxy-D-glucarate + H2O (R02752, EC 4.2.1.40). Catalysed by glucarate dehydratase: gudD (DIC78_08765).
* 5-Dehydro-4-deoxy-D-glucarate <=> 2,5-Dioxopentanoate. 5-Dehydro-4-deoxy-D-glucarate <=> 2,5-Dioxopentanoate + H2O + CO2 (R02279, EC 4.2.1.41). Catalysed by 5-dehydro-4-deoxyglucarate dehydratase: kdgD (DIC78_08780).
* 2,5-Dioxopentanoate <=> 2-Oxoglutarate. 2,5-Dioxopentanoate + NADP+ + H2O <=> 2-Oxoglutarate + NADPH + H+ (R00264, EC 1.2.1.3). Catalysed by aldehyde dehydrogenase (NAD+): DIC78_10975, DIC78_11990, DIC78_20950.
* D-Glucarate <=> 2-Dehydro-3-deoxy-D-glucarate. D-Glucarate <=> 2-Dehydro-3-deoxy-D-glucarate + H2O (R08056, EC 4.2.1.40). Catalysed by glucarate dehydratase: gudD.
* D-Galactarate <=> 5-Dehydro-4-deoxy-D-glucarate. D-Galactarate <=> 5-Dehydro-4-deoxy-D-glucarate + H2O (R05608, EC 4.2.1.42). Catalysed by galactarate dehydratase: garD (DIC78_08755).

The pathway described above: Ascorbate and aldarate metabolism - Bacillus halotolerans
KEGG pathway bht00053
Class: Metabolism > Carbohydrate metabolism
